DNA replication in Pontixanthobacter aquaemixtae

Class: Genetic information processing. Proteins placed by automatic annotation (unreviewed entries).

Member: ribonucleoside-diphosphate reductase (EC 1.17.4.1). Genes: GRI41_12620 (A0A844ZUL5), GRI41_12590 (A0A844ZY37)
  a 2'-deoxyribonucleoside 5'-diphosphate + [thioredoxin]-disulfide + H2O = a ribonucleoside 5'-diphosphate + [thioredoxin]-dithiol [RHEA:23252]
